MapMan bin: Lipid metabolism > lipid degradation > sphingolipid degradation > sphingosine kinase
Species: Helianthus annuus
Database: MapMan bin assignment (PLAZA 5.0)
Identifier: 5.7.5.3
Parent bin: Lipid metabolism > lipid degradation > sphingolipid degradation

Genes assigned to this bin (2):
- HanXRQChr01g0005541
- HanXRQChr16g0517801
